Organism: Microbacterium protaetiae. Proteins placed by automatic annotation (unreviewed entries).

Sub-pathway: L-alanine and anthranilate from L-kynurenine
Step 1 of 1: kynureninase (EC 3.7.1.3). Genes: ET475_08025 (A0A4P6EIF5)
  3-hydroxy-L-kynurenine + H2O = 3-hydroxyanthranilate + L-alanine + H(+) [RHEA:25143]
  L-kynurenine + H2O = anthranilate + L-alanine + H(+) [RHEA:16813]

Pathway: L-kynurenine degradation (amino-acid degradation) in Microbacterium protaetiae.
